# Biosynthesis of various siderophores - Pseudomonas rhizosphaerae
KEGG pathway prh00975
Organism: Pseudomonas rhizosphaerae (Prokaryotes > Bacteria > other Gammaproteobacteria > Pseudomonas)
Projected from a reference pathway through KEGG orthologs, so not all of it need apply to this organism.
Class: Metabolism > Biosynthesis of other secondary metabolites

Reactions
- Cadaverine + FADH2 + Oxygen <=> N-Hydroxycadaverine + FAD + H2O (R13598, EC 1.14.13.-). Catalysed by putrescine/cadaverine/1,3-diaminopropane N-hydroxylase: LT40_08440.
